Lysine metabolism in Vibrio alginolyticus NBRC 15630 ATCC 17749
Subsystem of EMBL GEMs Vibrio alginolyticus NBRC 15630 ATCC 17749, a genome-scale metabolic model of Vibrio alginolyticus NBRC 15630 ATCC 17749. It holds 6 reactions and 5 genes.
The model file names no subsystems; reactions are grouped by the subsystem or pathway that their identifiers have in BiGG, VMH, KEGG or MetaCyc, so a group may be only a fragment of its pathway.

1. Lysine oxygenase (LYSMO), EC 1.13.12.2
   L-Lysine + O2 => CO2 + H+ + H2O + 5-Aminopentanamide  (cytosol)

2. APENTAMAH, EC 3.5.1.30
   H2O + 5-Aminopentanamide => 5-Aminopentanoate + Ammonia  (cytosol)
   Genes: NAL94_RS20505 [WP_005381670_1]

3. 5-aminopentanoate:2-oxoglutarate aminotransferase (APTNAT), EC 2.6.1.48
   2-Oxoglutarate + 5-Aminopentanoate <=> L-Glutamate + 5-Oxopentanoate  (cytosol)
   Genes: WP_017820921.1

4. Glutarate-semialdehyde:NAD+ oxidoreductase (OXPTNDH), EC 1.2.1.20
   H2O + NAD+ + 5-Oxopentanoate => 2 H+ + NADH + Glutarate  (cytosol)
   Genes: cspE [WP_005373691_1] or WP_017820920.1

5. Glutaryl-CoA synthetase (GLCOAS), EC 6.2.1.6
   ATP + CoA + Glutarate => ADP + Phosphate + Glutaryl-CoA  (cytosol)
   Genes: WP_017819949.1

6. Glutaryl-CoA dehydrogenase (citosol) (GLUTCOADHc), EC 1.3.99.7
   FAD + H+ + Glutaryl-CoA => Crotonoyl-CoA + CO2 + FADH2  (cytosol)